Predicted complex ENOX1-ENOX2-POP5
Organism: Homo sapiens
Complex Portal accession: CPX-19195

Components:
- ENOX2 (Ecto-NOX disulfide-thiol exchanger 2, UniProt Q16206)
- ENOX1 (Ecto-NOX disulfide-thiol exchanger 1, UniProt Q8TC92)
- POP5 (Ribonuclease P/MRP protein subunit POP5, UniProt Q969H6)

hu.MAP: huMAP3_04158.1
Evidence: machine learning method evidence used in automatic assertion (ECO:0008004)